Clusters of the STRING functional association network
Organism: Monodelphis domestica
Each line gives the genes, then the name.

TIRAP, TLR3, LY86, TLR8, TLR4, CD180, TLR6, UNC93B1, CD14, TLR5, TLR2, LY96, LOC100019659, TLR9 -> Toll-like receptor, and Positive regulation of lipopolysaccharide-mediated signaling pathway
TIRAP, TLR4, CD14, TLR5, TLR2, LY96, TLR9 -> Lipopolysaccharide receptor complex, and MyD88-dependent toll-like receptor signaling pathway
PSMB6, PSMA1, PSMA3, PSMA4, PSMB3, PSMB4 -> Proteasome beta-type subunit, conserved site, and Proteasome alpha-subunit, N-terminal domain
RNF216, SACS, GTF3A, F7C154_MONDO, OPTN, ARIH2, OLFM3, ANKIB1, CUL7, MYOC -> Mixed, incl. IBR domain, and NF-kappa-B essential modulator NEMO
RNF216, SACS, F7C154_MONDO, ARIH2, ANKIB1 -> Mixed, incl. Ariadne domain, and Negative regulation of inclusion body assembly
LOC100010741, AVEN, BCL2L10, CASP3, BCL2, PARP1, BCL2L11, RIPK2, F6VCZ1_MONDO, GSDMD, NLRP1, DIABLO, NOD2, BAK1, XIAP, CFLAR, CASP8, MEFV, GLMP, F7CU55_MONDO, BCL2A1, BCL2L1, CARD6, CSTB, HRK, CASP9, CAPN1, F7G5T5_MONDO, LOC100032592, LOC100016987, PYCARD, CASP18, K7E453_MONDO, LOC100026811, BBC3, LOC100032606, BIRC5, LOC100033234, ENSMODP00000043518, BAD, MCL1, HTRA2, LOC654275, CASP14, LOC100032604, BMF, BAX, ENSMODP00000050889, ENSMODP00000052083, CAPN2, LOC100032610, LOC100015759, ENSMODP00000054329, CYCS, BIRC7, NOD1, BSN, APAF1 -> Intrinsic Pathway for Apoptosis, and CARD domain
LOC100010741, AVEN, BCL2L10, CASP3, BCL2, PARP1, BCL2L11, F6VCZ1_MONDO, DIABLO, BAK1, XIAP, CFLAR, CASP8, GLMP, F7CU55_MONDO, BCL2A1, BCL2L1, CSTB, HRK, CASP9, LOC100016987, CASP18, LOC100026811, BBC3, BIRC5, LOC100033234, ENSMODP00000043518, BAD, MCL1, HTRA2, LOC654275, CASP14, BMF, BAX, ENSMODP00000050889, LOC100015759, ENSMODP00000054329, CYCS, BIRC7, BSN, APAF1 -> Mixed, incl. Apoptosis - multiple species, and Cysteine-type endopeptidase activity involved in execution phase of apoptosis
LOC100010741, BCL2L10, CASP3, BCL2, PARP1, BCL2L11, F6VCZ1_MONDO, DIABLO, BAK1, XIAP, CFLAR, CASP8, GLMP, F7CU55_MONDO, BCL2A1, BCL2L1, HRK, CASP9, LOC100016987, CASP18, LOC100026811, BBC3, BIRC5, BAD, MCL1, HTRA2, LOC654275, CASP14, BMF, BAX, ENSMODP00000050889, LOC100015759, CYCS, BIRC7, APAF1 -> Apoptosis - multiple species, and BH3-only proteins associate with and inactivate anti-apoptotic BCL-2 members
LOC100010741, CASP3, PARP1, F6VCZ1_MONDO, DIABLO, XIAP, CFLAR, CASP8, CASP9, LOC100016987, CASP18, BIRC5, HTRA2, LOC654275, LOC100015759, CYCS, BIRC7, APAF1 -> Activation of caspases through apoptosome-mediated cleavage, and Ripoptosome
LOC100010741, F6VCZ1_MONDO, DIABLO, XIAP, CASP9, BIRC5, HTRA2, CYCS, BIRC7, APAF1 -> Activation of caspases through apoptosome-mediated cleavage, and BIR repeat
F6VCZ1_MONDO, CASP9, CYCS, BIRC7, APAF1 -> Activation of caspases through apoptosome-mediated cleavage
LOC100010741, DIABLO, XIAP, BIRC5, HTRA2 -> SMAC (DIABLO) binds to IAPs, and BIR repeat
CASP3, PARP1, CASP8, LOC654275, LOC100015759 -> NADE modulates death signalling, and Zinc finger, PARP-type superfamily
BCL2L10, BCL2, BCL2L11, BAK1, GLMP, F7CU55_MONDO, BCL2L1, LOC100026811, BBC3, BAD, MCL1, BAX -> BH3-only proteins associate with and inactivate anti-apoptotic BCL-2 members, and Bcl-2 family protein complex
BCL2, BAK1, F7CU55_MONDO, BCL2L1, LOC100026811, BAD, BAX -> Apoptosis regulator, Bcl-2, BH3 motif, conserved site, and BH3-only proteins associate with and inactivate anti-apoptotic BCL-2 members
RIPK2, GSDMD, NLRP1, NOD2, MEFV, CARD6, F7G5T5_MONDO, LOC100032592, PYCARD, K7E453_MONDO, ENSMODP00000052083, LOC100032610, NOD1 -> Inflammasome complex, and Regulation of xenophagy
GSDMD, NLRP1, MEFV, F7G5T5_MONDO, LOC100032592, PYCARD, K7E453_MONDO, ENSMODP00000052083 -> Inflammasome complex
LOC103104622, WSCD2, CENPL, CENPI, SATB2, SDF2, CENPC, F7CM76_MONDO, LOC677869, CASP16, CENPQ, OIP5, ITGB3BP, MIS18A, ENSMODP00000046545, CENPT, WSCD1, ENSMODP00000052602, CENPK, SLC25A42, CENPU, CENPP -> Mixed, incl. Centromere complex assembly, and Present in yeast cell wall integrity and stress response component proteins
LOC103104622, CENPL, CENPI, CENPC, F7CM76_MONDO, LOC677869, CASP16, CENPQ, OIP5, ITGB3BP, MIS18A, CENPT, ENSMODP00000052602, CENPK, CENPU, CENPP -> Centromere complex assembly, and Somatostatin
LOC103104622, CENPL, CENPI, F7CM76_MONDO, CENPQ, ITGB3BP, CENPT, ENSMODP00000052602, CENPK, CENPU, CENPP -> Centromere complex assembly, and Somatostatin
CENPL, CENPI, F7CM76_MONDO, ENSMODP00000052602, CENPK -> Kinetochore assembly, and Nucleosome assembly
LOC103102267, F6RFY4_MONDO, RNASE4, ANG, NLRP12, NLRX1, NWD1, NLRC3, LRRC74B, LOC100029662, FAM184A, RNH1 -> Ribonuclease A, active site, and NACHT domain
LOC103102267, RNASE4, ANG, NLRP12, LOC100029662, RNH1 -> angiogenin-PRI complex, and Ribonuclease A activity
APPL1, APPL2, NTNG1, FLRT3, GDAP1, LOC100026375, FNDC1, NTN4, UNC5B, F7BQG4_MONDO, IGDCC4, IGDCC3, UNC5D, DRAXIN, DCC, NTNG2, UNC5CL, PLTP, LRRC4, NTN3, RGMB, LAMB4, UNC5C, DSCAM, FLRT2, LRRC4C, RGMA, K7DZ80_MONDO, K7E2W1_MONDO, LOC100019802, ENSMODP00000043309, TMEM198, DSCAML1, UNC5A, ENSMODP00000051602, VASN, ENSMODP00000057249 -> Mixed, incl. Netrin-1 signaling, and Synaptic membrane adhesion
NTNG1, FLRT3, GDAP1, LOC100026375, NTN4, UNC5B, IGDCC4, UNC5D, DRAXIN, NTNG2, PLTP, LRRC4, NTN3, RGMB, LAMB4, UNC5C, DSCAM, FLRT2, LRRC4C, RGMA, DSCAML1, UNC5A, VASN -> Netrin-1 signaling, and Synaptic membrane adhesion
NTNG1, GDAP1, LOC100026375, NTN4, UNC5D, NTNG2, PLTP, LRRC4, LAMB4, UNC5C, FLRT2, LRRC4C, UNC5A, VASN -> Mixed, incl. Laminin complex, and UPA domain
NTNG1, NTNG2, LRRC4, LRRC4C, VASN -> Anchored component of presynaptic active zone membrane, and Postsynaptic density protein 95 clustering
GDAP1, UNC5D, PLTP, UNC5C, FLRT2, UNC5A -> UPA domain, and Glycolipid transfer activity
IGDCC4, DRAXIN, NTN3, DSCAM, DSCAML1 -> DSCAM interactions, and Hippocampal neuron apoptotic process
APPL1, APPL2, FNDC1, F7BQG4_MONDO, IGDCC3, DCC, UNC5CL, LOC100019802, ENSMODP00000043309, TMEM198, ENSMODP00000051602 -> Mixed, incl. Caspase activation via Dependence Receptors in the absence of ligand, and Caspase recruitment domain
APPL1, APPL2, IGDCC3, DCC, LOC100019802 -> Regulation of macropinocytosis, and Neogenin C-terminus
TYRO3, DEPDC1, BEST4, GAS6, BEST2, PROS1, BEST3, AXL, F5, RPE65, MERTK -> Mixed, incl. Bestrophin, and Vagina development
DEPDC1, BEST4, BEST2, BEST3, RPE65, MERTK -> Bestrophin, and Carotenoid oxygenase
TYRO3, GAS6, PROS1, AXL, F5 -> Negative regulation of dendritic cell apoptotic process, and Coagulation factor 5/8-like
WDPCP, CPLANE2, ASTN1, MIPOL1, C7H2orf80, FRK, ASTN2, FUZ, ADAMTSL1, KIAA1328, INTU -> Mixed, incl. Astrotactin, and Tongue morphogenesis
MIPOL1, FRK, ASTN2, ADAMTSL1, KIAA1328 -> Mixed, incl. Astrotactin, and ADAMTS/ADAMTS-like
SFRP2, WNT2B, NOTUM, SFRP5, FZD4, WNT11, FZD6, FZD8, WNT7B, WNT7A, FZD3, DKK4, SFRP1, FZD1, FRZB, FZD2, SFRP4, FZD9, WNT3A, KREMEN1, CER1, GPC3, GPC4, WNT6, WNT16, WNT2, FZD5, FZD7, DKK1, LRP6, WNT5A, RYK, ROR2, DKK2, DKK3, WNT10A, WNT9B, WNT3, KREMEN2, WLS, SOST, ROR1, WNT1, WNT9A, WNT5B, BAMBI, ENSMODP00000055559, WNT4, WNT8B, FZD10 -> Wnt signaling pathway, and Negative regulation of TCF-dependent signaling by WNT ligand antagonists
SFRP2, WNT2B, NOTUM, SFRP5, FZD4, WNT11, FZD6, FZD8, WNT7B, WNT7A, FZD3, SFRP1, FZD1, FZD2, SFRP4, FZD9, WNT3A, CER1, GPC3, GPC4, WNT6, WNT16, WNT2, FZD5, FZD7, WNT5A, RYK, ROR2, WNT10A, WNT9B, WNT3, WLS, ROR1, WNT1, WNT9A, WNT5B, BAMBI, WNT4, WNT8B, FZD10 -> Wnt signaling pathway, and Tyrosine-protein kinase, receptor ROR
SFRP2, WNT2B, NOTUM, SFRP5, FZD4, WNT11, FZD6, FZD8, WNT7B, FZD3, SFRP1, FZD2, SFRP4, WNT3A, CER1, GPC3, WNT6, WNT16, WNT2, FZD7, WNT5A, RYK, ROR2, WNT10A, WNT9B, WNT3, WLS, ROR1, WNT1, WNT9A, WNT5B, WNT4, WNT8B, FZD10 -> Wnt signaling pathway, and Tyrosine-protein kinase, receptor ROR
SFRP2, WNT2B, SFRP5, FZD4, WNT11, FZD6, WNT7B, FZD3, SFRP1, FZD2, SFRP4, WNT16, WNT2, FZD7, WNT5A, RYK, WNT1, WNT9A, WNT5B, WNT4, WNT8B, FZD10 -> Wnt signaling pathway
